One subsystem of EMBL GEMs Dethiosulfovibrio peptidovorans DSM 11002, a genome-scale metabolic model of Dethiosulfovibrio peptidovorans DSM 11002: 3 reactions and 3 genes.
The model file names no subsystems; reactions are grouped by the subsystem or pathway that their identifiers have in BiGG, VMH, KEGG or MetaCyc, so a group may be only a fragment of its pathway.

- ATP + L-Glutamate + Ammonium → ADP + L-Glutamine + H+ + Phosphate in the cytosol. Glutamine synthetase (EC 6.3.1.2), encoded by WP_005658715.1.
- L-Glutamine + H2O → L-Glutamate + Ammonium in the cytosol. Glutaminase (EC 6.3.5.5), encoded by WP_005660903.1.
- L-Glutamate + H2O + NAD+ → 2-Oxoglutarate + H+ + NADH + Ammonium in the cytosol. Glutamate dehydrogenase  NAD (EC 1.4.1.4), encoded by WP_005659437.1.

Subsystem: Glutamate metabolism